Protein modification > phosphorylation > TKL protein kinase superfamily > RLCK-VII receptor-like protein kinase families
Spirodela polyrhiza, MapMan bin assignment (PLAZA 5.0)

Identifier: 18.4.1.37
Parent bin: Protein modification > phosphorylation > TKL protein kinase superfamily
Child terms with annotated genes: Protein modification > phosphorylation > TKL protein kinase superfamily > RLCK-VII receptor-like protein kinase families > receptor-like protein kinase (RLCK-VIIa) (24)

Protein modification > phosphorylation > TKL protein kinase superfamily > RLCK-VII receptor-like protein kinase families > receptor-like protein kinase (RLCK-VIIa) (24):
Spipo5G0054100, Spipo3G0019900, Spipo1G0025200, Spipo11G0056300, Spipo2G0069200, Spipo5G0077400, Spipo3G0010700, Spipo0G0182100, Spipo23G0016600, Spipo23G0030200, Spipo29G0018600, Spipo29G0024900, Spipo11G0026700, Spipo3G0084400, Spipo0G0046200, Spipo11G0015100, Spipo12G0065000, Spipo3G0040700, Spipo22G0034000, Spipo22G0022300, Spipo17G0032100, Spipo15G0002700, Spipo23G0016900, Spipo11G0046300
